Pathway: Histidine metabolism - Acidisarcina polymorpha
KEGG pathway abas00340
Organism: Acidisarcina polymorpha (Prokaryotes > Bacteria > Acidobacteriota > Acidisarcina)
Projected from a reference pathway through KEGG orthologs, so not all of it need apply to this organism.
Class: Metabolism > Amino acid metabolism

Histidine degradation, histidine => N-formiminoglutamate => glutamate (module M00045, complete in this genome)
1) L-Histidine => Urocanate. L-Histidine <=> Urocanate + Ammonia (R01168, EC 4.3.1.3). Catalysed by histidine ammonia-lyase: ACPOL_2511.
2) Urocanate => 4-Imidazolone-5-propanoate. 4-Imidazolone-5-propanoate <=> Urocanate + H2O (R02914, EC 4.2.1.49). Catalysed by urocanate hydratase: ACPOL_2510.
3) 4-Imidazolone-5-propanoate => N-Formimino-L-glutamate. 4-Imidazolone-5-propanoate + H2O <=> N-Formimino-L-glutamate (R02288, EC 3.5.2.7). Catalysed by imidazolonepropionase: ACPOL_2509.
4) N-Formimino-L-glutamate => N-Formyl-L-glutamate. Reaction R02286. No gene is listed for this step.
5) N-Formyl-L-glutamate => L-Glutamate. Reaction R00525. No gene is listed for this step.
- Alternative to steps 4-5: N-Formimino-L-glutamate <=> L-Glutamate. 5-Formiminotetrahydrofolate + L-Glutamate <=> Tetrahydrofolate + N-Formimino-L-glutamate (R02287, EC 2.1.2.5). Catalysed by glutamate formiminotransferase / 5-formyltetrahydrofolate cyclo-ligase: ACPOL_1045.

Histidine biosynthesis, PRPP => histidine (module M00026, partly present)
1) 5-Phospho-alpha-D-ribose 1-diphosphate <=> 1-(5-Phospho-D-ribosyl)-ATP. 1-(5-Phospho-D-ribosyl)-ATP + Diphosphate <=> ATP + 5-Phospho-alpha-D-ribose 1-diphosphate (R01071, EC 2.4.2.17). Catalysed by ATP phosphoribosyltransferase: ACPOL_6130.
2) 1-(5-Phospho-D-ribosyl)-ATP => Phosphoribosyl-AMP. Reaction R04035. No gene is listed for this step.
3) Phosphoribosyl-AMP => 5-(5-Phospho-D-ribosylaminoformimino)-1-(5-phosphoribosyl)-imidazole-4-carboxamide. Phosphoribosyl-AMP + H2O <=> 5-(5-Phospho-D-ribosylaminoformimino)-1-(5-phosphoribosyl)-imidazole-4-carboxamide (R04037, EC 3.5.4.19). Catalysed by phosphoribosyl-AMP cyclohydrolase: ACPOL_6131.
4) 5-(5-Phospho-D-ribosylaminoformimino)-1-(5-phosphoribosyl)-imidazole-4-carboxamide <=> N-(5'-Phospho-D-1'-ribulosylformimino)-5-amino-1-(5''-phospho-D-ribosyl)-4-imidazolecarboxamide (R04640, EC 5.3.1.16). Catalysed by phosphoribosylformimino-5-aminoimidazole carboxamide ribotide isomerase: ACPOL_6124.
5) N-(5'-Phospho-D-1'-ribulosylformimino)-5-amino-1-(5''-phospho-D-ribosyl)-4-imidazolecarboxamide => D-erythro-1-(Imidazol-4-yl)glycerol 3-phosphate. N-(5'-Phospho-D-1'-ribulosylformimino)-5-amino-1-(5''-phospho-D-ribosyl)-4-imidazolecarboxamide + L-Glutamine <=> D-erythro-1-(Imidazol-4-yl)glycerol 3-phosphate + 1-(5'-Phosphoribosyl)-5-amino-4-imidazolecarboxamide + L-Glutamate (R04558, EC 4.3.2.10). Catalysed by imidazole glycerol-phosphate synthase subunit HisF: ACPOL_6125; imidazole glycerol-phosphate synthase subunit HisH: ACPOL_6126.
6) D-erythro-1-(Imidazol-4-yl)glycerol 3-phosphate => 3-(Imidazol-4-yl)-2-oxopropyl phosphate. D-erythro-1-(Imidazol-4-yl)glycerol 3-phosphate <=> 3-(Imidazol-4-yl)-2-oxopropyl phosphate + H2O (R03457, EC 4.2.1.19). Catalysed by imidazoleglycerol-phosphate dehydratase: ACPOL_6127.
7) 3-(Imidazol-4-yl)-2-oxopropyl phosphate <=> L-Histidinol phosphate. L-Histidinol phosphate + 2-Oxoglutarate <=> 3-(Imidazol-4-yl)-2-oxopropyl phosphate + L-Glutamate (R03243, EC 2.6.1.9). Catalysed by histidinol-phosphate aminotransferase: ACPOL_6128, ACPOL_3940.
8) L-Histidinol phosphate => L-Histidinol. Reaction R03013. No gene is listed for this step.
9) L-Histidinol => L-Histidinal. L-Histidinol + NAD+ <=> L-Histidinal + NADH + H+ (R03012, EC 1.1.1.23). Catalysed by histidinol dehydrogenase: ACPOL_6129.
10) L-Histidinal => L-Histidine. L-Histidinal + H2O + NAD+ <=> L-Histidine + NADH + H+ (R01163, EC 1.1.1.23). Catalysed by histidinol dehydrogenase: ACPOL_6129.

Further reactions
- L-Histidine => Hercynine. L-Histidine + 3 S-Adenosyl-L-methionine + H+ <=> Hercynine + 3 S-Adenosyl-L-homocysteine (R01169, EC 2.1.1.44). Catalysed by L-histidine Nalpha-methyltransferase: ACPOL_0188.
- N-Methylhistamine => Methylimidazole acetaldehyde. N-Methylhistamine + H2O + Oxygen <=> Methylimidazole acetaldehyde + Ammonia + Hydrogen peroxide (R04674, EC 1.4.3.4). Catalysed by monoamine oxidase: ACPOL_6001, ACPOL_5651.

Modules complete in this genome
- Histidine degradation, histidine => N-formiminoglutamate => glutamate (M00045)
